L-tryptophan degradation via kynurenine pathway in Arthrobacter subterraneus

Class: Amino-acid degradation. Proteins placed by automatic annotation (unreviewed entries).

Sub-pathway: L-kynurenine from L-tryptophan
Step 1 of 2: tryptophan 2,3-dioxygenase (EC 1.13.11.11). Genes: kynA (SAMN04488693_101586, A0A1G8DFX9)
  L-tryptophan + O2 = N-formyl-L-kynurenine [RHEA:24536]
